Pyruvate metabolism in Flavobacterium enshiense DK69
Subsystem of EMBL GEMs Flavobacterium enshiense DK69, a genome-scale metabolic model of Flavobacterium enshiense DK69. It holds 4 reactions and 3 genes.
The model file names no subsystems; reactions are grouped by the subsystem or pathway that their identifiers have in BiGG, VMH, KEGG or MetaCyc, so a group may be only a fragment of its pathway.

1. Acetate kinase, EC 2.7.2.15
   Acetate + ATP <-> Acetyl phosphate + ADP  (cytosol)
   Genes: WP_023573420.1

2. Acetyl-CoA synthetase, EC 6.2.1.1
   Acetate + ATP + Coenzyme A -> Acetyl-CoA + AMP + Diphosphate  (cytosol)
   Genes: WP_023572485.1

3. Aldose reductase (acetol)
   Acetol + H+ + Nicotinamide adenine dinucleotide phosphate - reduced -> (S)-Propane-1,2-diol + Nicotinamide adenine dinucleotide phosphate  (cytosol)

4. (S)-Malate:(acceptor) oxidoreductase, EC 1.1.5.4
   Flavin adenine dinucleotide oxidized + L-Malate -> Flavin adenine dinucleotide reduced + Oxaloacetate  (cytosol)
   Genes: WP_023574353.1

Genes: WP_023573420.1, WP_023572485.1, WP_023574353.1